Peptidoglycan recycling in Lampropedia hyalina DSM 16112

Class: Cell wall biogenesis. Proteins placed by automatic annotation (unreviewed entries).

Member: anhydro-N-acetylmuramic acid kinase (EC 2.7.1.170). Genes: anmK (SAMN02745117_02390, A0A1M5DHC5)
  1,6-anhydro-N-acetyl-beta-muramate + ATP + H2O = N-acetyl-D-muramate 6-phosphate + ADP + H(+) [RHEA:24952]
Member: UDP-N-acetylmuramate L-alanyl-gamma-D-glutamyl-meso-2,6-diaminoheptanedioate ligase (EC 6.3.2.45). Genes: mpl (SAMN02745117_00723, A0A1M4VT76)
  UDP-N-acetyl-alpha-D-muramate + L-alanyl-gamma-D-glutamyl-meso-2,6-diaminopimelate + ATP = UDP-N-acetyl-alpha-D-muramoyl-L-alanyl-gamma-D-glutamyl-meso-2,6-diaminopimelate + ADP + phosphate + H(+) [RHEA:29563]
Other members. Genes: nagZ (SAMN02745117_00127, A0A1M4SIP6)
